Hexose metabolism in Alkaliphilus peptidifermentans DSM 18978

Class: Carbohydrate metabolism. Proteins placed by automatic annotation (unreviewed entries).

Member: aldose 1-epimerase (EC 5.1.3.3). Genes: SAMN03080606_02212 (A0A1G5I1Y7)
  alpha-D-glucose = beta-D-glucose [RHEA:10264]
